Inositol phosphate metabolism - Leptospira iowaensis
KEGG pathway liow00562
Organism: Leptospira iowaensis (Prokaryotes > Bacteria > Spirochaetota > Leptospira)
Derived from the reference map by orthology, which does not show that the pathway is active here.
Only part of this genome's gene assignments is listed here.
Class: Metabolism > Carbohydrate metabolism

Reactions
- Glycerone phosphate => D-Glyceraldehyde 3-phosphate. D-Glyceraldehyde 3-phosphate <=> Glycerone phosphate (R01015, EC 5.3.1.1). Catalysed by triosephosphate isomerase (TIM): tpiA (AB3N60_10415).
